A KEGG organism pathway
Organism: Gasterosteus aculeatus (three-spined stickleback) (Eukaryotes > Animals > Fishes > other Teleostei)
Derived from the reference map by orthology, which does not show that the pathway is active here.

[Reaction sequence 1 (genes listed for only part of it)]
1) UDP-glucose <=> UDP-glucuronate. UDP-glucose + H2O + 2 NAD+ <=> UDP-glucuronate + 2 NADH + 2 H+ (R00286, EC 1.1.1.22). Catalysed by UDPglucose 6-dehydrogenase: ugdh (120825610).
2) UDP-glucuronate <=> beta-D-Glucuronoside. UDP-glucuronate + ROH <=> UDP + beta-D-Glucuronoside (R01383, EC 2.4.1.17). Catalysed by glucuronosyltransferase: 120808586, 120810740, 120816255, 120819012, 120822215, 120822216, ugt5d1 (120822381), 120830157, 120830378, 120833860, 120833874, 120833886.
3) beta-D-Glucuronoside => D-Glucuronate. H2O + beta-D-Glucuronoside <=> D-Glucuronate + Alcohol (R01478, EC 3.2.1.31). Catalysed by beta-glucuronidase: gusb (120821344); klotho: kl (120823051).
4) D-Glucuronate <=> L-Gulonate. L-Gulonate + NADP+ <=> D-Glucuronate + NADPH + H+ (R01481, EC 1.1.1.2). Catalysed by alcohol dehydrogenase (NADP+): akr1a1b (120823776), akr1a1a (120830134).
5) L-Gulonate <=> 3-Dehydro-L-gulonate. L-Gulonate + NAD+ <=> 3-Dehydro-L-gulonate + NADH + H+ (R02640, EC 1.1.1.45). Catalysed by L-gulonate 3-dehydrogenase: cryl1 (120833953).
6) 3-Dehydro-L-gulonate <=> L-Xylulose. Reaction R01905. No gene is listed for this step.
7) L-Xylulose <=> Xylitol. Xylitol + NADP+ <=> L-Xylulose + NADPH + H+ (R01904, EC 1.1.1.10). Catalysed by L-xylulose reductase: dcxr (120818872).
8) Xylitol <=> D-Xylulose. Xylitol + NAD+ <=> D-Xylulose + NADH + H+ (R01896, EC 1.1.1.14). Catalysed by L-iditol 2-dehydrogenase: sord (120832781).
9) D-Xylulose <=> D-Xylulose 5-phosphate. ATP + D-Xylulose <=> ADP + D-Xylulose 5-phosphate (R01639, EC 2.7.1.17). Catalysed by xylulokinase: xylb (120811328).

[Further reactions]
D-Glucose 1-phosphate => UDP-glucose. UTP + D-Glucose 1-phosphate <=> Diphosphate + UDP-glucose (R00289, EC 2.7.7.9). Catalysed by UTP--glucose-1-phosphate uridylyltransferase: 120815451, 120825090.
D-Glucuronate <=> D-Glucuronate 1-phosphate. ATP + D-Glucuronate <=> ADP + D-Glucuronate 1-phosphate (R01476, EC 2.7.1.43). Catalysed by glucuronokinase: 120825240.
Xylitol <=> D-Xylose. Xylitol + NADP+ <=> D-Xylose + NADPH + H+ (R01431, EC 1.1.1.21). Catalysed by aldehyde reductase: akr1b1.2 (120818001).
D-Xylose => D-Xylonolactone. D-Xylose + NADP+ <=> D-Xylonolactone + NADPH + H+ (R01430, EC 1.1.1.179). Catalysed by dihydrodiol dehydrogenase / D-xylose 1-dehydrogenase (NADP): dhdh.2 (120831814), 120834169.
D-Xylose <=> D-Xylulose (R01432, EC 5.3.1.5). Catalysed by xylose isomerase: 120809949.
D-Ribulose 5-phosphate <=> D-Xylulose 5-phosphate (R01529, EC 5.1.3.1). Catalysed by ribulose-phosphate 3-epimerase: rpe (120834445).
D-Ribulose <=> D-Ribulose 5-phosphate. ATP + D-Ribulose <=> ADP + D-Ribulose 5-phosphate (R01526, EC 2.7.1.47). Catalysed by D-ribulokinase: fggy (120815712).
L-Arabitol <=> L-Arabinose. L-Arabitol + NAD+ <=> L-Arabinose + NADH + H+ (R01758, EC 1.1.1.21). Catalysed by aldehyde reductase: akr1b1.2.
L-Arabitol <=> L-Arabinose. L-Arabitol + NADP+ <=> L-Arabinose + NADPH + H+ (R01759, EC 1.1.1.21). Catalysed by aldehyde reductase: akr1b1.2.
D-Ribitol 5-phosphate <=> CDP-ribitol. CTP + D-Ribitol 5-phosphate <=> Diphosphate + CDP-ribitol (R02921, EC 2.7.7.40). Catalysed by D-ribitol-5-phosphate cytidylyltransferase: crppa (120810732).

Name of this pathway: Pentose and glucuronate interconversions - Gasterosteus aculeatus (three-spined stickleback)
KEGG pathway gat00040
Class: Metabolism > Carbohydrate metabolism

[Modules complete in this genome]
Glucuronate pathway (uronate pathway) (M00014)
